Tetrahydrofolate biosynthesis in Trichuris trichiura

Class: Cofactor biosynthesis. Proteins placed by automatic annotation (unreviewed entries).

Sub-pathway: 4-aminobenzoate from chorismate
Step 1 of 2: aminodeoxychorismate synthase (EC 2.6.1.85); anthranilate synthase (EC 4.1.3.27). Genes: TTRE_0000561001 (A0A077ZBW7)
  chorismate + L-glutamine = 4-amino-4-deoxychorismate + L-glutamate [RHEA:11672]
  chorismate + L-glutamine = anthranilate + pyruvate + L-glutamate + H(+) [RHEA:21732]
